MDP0000722139 targets (part 2 of 7)
Malus domestica, PlantRegMap

Method: promoter scan with the factor's binding motif, no further support

Genes with the motif in their promoter, continued:
MDP0000156417, MDP0000156418, MDP0000156424, MDP0000156440, MDP0000156459, MDP0000156477, MDP0000156478, MDP0000156509, MDP0000156522, MDP0000156530, MDP0000156554, MDP0000156578, MDP0000156582, MDP0000156606, MDP0000156670, MDP0000156700, MDP0000156783, MDP0000156847, MDP0000156866, MDP0000156869, MDP0000156895, MDP0000156898, MDP0000156902, MDP0000156903, MDP0000156907,
MDP0000156945, MDP0000156973, MDP0000156980, MDP0000156992, MDP0000156993, MDP0000157003, MDP0000157007, MDP0000157034, MDP0000157035, MDP0000157039, MDP0000157043, MDP0000157048, MDP0000157060, MDP0000157065, MDP0000157072, MDP0000157089, MDP0000157109, MDP0000157130, MDP0000157163, MDP0000157174, MDP0000157223, MDP0000157230, MDP0000157352, MDP0000157368, MDP0000157380,
MDP0000157387, MDP0000157399, MDP0000157401, MDP0000157404, MDP0000157419, MDP0000157429, MDP0000157497, MDP0000157525, MDP0000157526, MDP0000157538, MDP0000157594, MDP0000157642, MDP0000157644, MDP0000157686, MDP0000157704, MDP0000157712, MDP0000157736, MDP0000157771, MDP0000157809, MDP0000157816, MDP0000157824, MDP0000157852, MDP0000157869, MDP0000157871, MDP0000157918,
MDP0000157929, MDP0000157946, MDP0000158020, MDP0000158037, MDP0000158047, MDP0000158091, MDP0000158129, MDP0000158139, MDP0000158146, MDP0000158160, MDP0000158169, MDP0000158195, MDP0000158215, MDP0000158229, MDP0000158239, MDP0000158245, MDP0000158304, MDP0000158305, MDP0000158340, MDP0000158341, MDP0000158370, MDP0000158379, MDP0000158403, MDP0000158447, MDP0000158457,
MDP0000158475, MDP0000158507, MDP0000158544, MDP0000158558, MDP0000158598, MDP0000158634, MDP0000158652, MDP0000158654, MDP0000158708, MDP0000158714, MDP0000158717, MDP0000158718, MDP0000158756, MDP0000158766, MDP0000158770, MDP0000158790, MDP0000158801, MDP0000158812, MDP0000158836, MDP0000158855, MDP0000158878, MDP0000158895, MDP0000158929, MDP0000158932, MDP0000158957,
MDP0000158963, MDP0000158965, MDP0000158987, MDP0000159011, MDP0000159031, MDP0000159058, MDP0000159089, MDP0000159096, MDP0000159111, MDP0000159130, MDP0000159197, MDP0000159199, MDP0000159228, MDP0000159246, MDP0000159282, MDP0000159289, MDP0000159341, MDP0000159349, MDP0000159358, MDP0000159359, MDP0000159376, MDP0000159395, MDP0000159462, MDP0000159491, MDP0000159527,
MDP0000159547, MDP0000159548, MDP0000159550, MDP0000159559, MDP0000159583, MDP0000159601, MDP0000159656, MDP0000159670, MDP0000159704, MDP0000159730, MDP0000159742, MDP0000159747, MDP0000159765, MDP0000159783, MDP0000159786, MDP0000159869, MDP0000159873, MDP0000159916, MDP0000159933, MDP0000159948, MDP0000159972, MDP0000159998, MDP0000160059, MDP0000160062, MDP0000160065,
MDP0000160072, MDP0000160076, MDP0000160099, MDP0000160102, MDP0000160107, MDP0000160169, MDP0000160174, MDP0000160181, MDP0000160247, MDP0000160288, MDP0000160348, MDP0000160365, MDP0000160376, MDP0000160384, MDP0000160402, MDP0000160416, MDP0000160434, MDP0000160444, MDP0000160454, MDP0000160479, MDP0000160504, MDP0000160526, MDP0000160541, MDP0000160584, MDP0000160600,
MDP0000160601, MDP0000160647, MDP0000160664, MDP0000160720, MDP0000160747, MDP0000160790, MDP0000160801, MDP0000160802, MDP0000160831, MDP0000160875, MDP0000160876, MDP0000160924, MDP0000160938, MDP0000160953, MDP0000160980, MDP0000161022, MDP0000161027, MDP0000161037, MDP0000161050, MDP0000161080, MDP0000161081, MDP0000161157, MDP0000161160, MDP0000161206, MDP0000161239,
MDP0000161314, MDP0000161380, MDP0000161386, MDP0000161397, MDP0000161415, MDP0000161417, MDP0000161427, MDP0000161440, MDP0000161450, MDP0000161458, MDP0000161487, MDP0000161505, MDP0000161508, MDP0000161517, MDP0000161529, MDP0000161562, MDP0000161599, MDP0000161801, MDP0000161810, MDP0000161842, MDP0000161846, MDP0000161947, MDP0000161984, MDP0000162030, MDP0000162031,
MDP0000162095, MDP0000162103, MDP0000162178, MDP0000162184, MDP0000162186, MDP0000162233, MDP0000162266, MDP0000162272, MDP0000162279, MDP0000162292, MDP0000162303, MDP0000162315, MDP0000162339, MDP0000162367, MDP0000162392, MDP0000162426, MDP0000162456, MDP0000162458, MDP0000162468, MDP0000162482, MDP0000162506, MDP0000162508, MDP0000162509, MDP0000162514, MDP0000162515,
MDP0000162520, MDP0000162579, MDP0000162581, MDP0000162583, MDP0000162584, MDP0000162603, MDP0000162640, MDP0000162671, MDP0000162674, MDP0000162677, MDP0000162679, MDP0000162707, MDP0000162729, MDP0000162755, MDP0000162759, MDP0000162784, MDP0000162808, MDP0000162816, MDP0000162834, MDP0000162891, MDP0000162897, MDP0000162900, MDP0000162923, MDP0000162935, MDP0000162939,
MDP0000162960, MDP0000162971, MDP0000163048, MDP0000163059, MDP0000163088, MDP0000163095, MDP0000163119, MDP0000163125, MDP0000163157, MDP0000163211, MDP0000163217, MDP0000163229, MDP0000163246, MDP0000163248, MDP0000163314, MDP0000163372, MDP0000163451, MDP0000163457, MDP0000163468, MDP0000163471, MDP0000163485, MDP0000163490, MDP0000163493, MDP0000163526, MDP0000163533,
MDP0000163539, MDP0000163618, MDP0000163643, MDP0000163645, MDP0000163664, MDP0000163674, MDP0000163684, MDP0000163709, MDP0000163713, MDP0000163755, MDP0000163756, MDP0000163763, MDP0000163764, MDP0000163803, MDP0000163805, MDP0000163816, MDP0000163822, MDP0000163823, MDP0000163893, MDP0000163895, MDP0000163918, MDP0000163970, MDP0000163997, MDP0000164042, MDP0000164095,
MDP0000164116, MDP0000164160, MDP0000164161, MDP0000164165, MDP0000164264, MDP0000164305, MDP0000164307, MDP0000164315, MDP0000164383, MDP0000164386, MDP0000164409, MDP0000164430, MDP0000164471, MDP0000164473, MDP0000164498, MDP0000164504, MDP0000164521, MDP0000164538, MDP0000164539, MDP0000164542, MDP0000164575, MDP0000164576, MDP0000164581, MDP0000164606, MDP0000164620,
MDP0000164633, MDP0000164641, MDP0000164653, MDP0000164790, MDP0000164819, MDP0000164846, MDP0000164862, MDP0000164866, MDP0000164883, MDP0000164906, MDP0000164909, MDP0000164914, MDP0000164922, MDP0000164941, MDP0000164957, MDP0000164975, MDP0000164976, MDP0000164977, MDP0000165031, MDP0000165052, MDP0000165158, MDP0000165186, MDP0000165198, MDP0000165206, MDP0000165209,
MDP0000165223, MDP0000165262, MDP0000165287, MDP0000165290, MDP0000165310, MDP0000165339, MDP0000165341, MDP0000165352, MDP0000165364, MDP0000165381, MDP0000165395, MDP0000165453, MDP0000165455, MDP0000165481, MDP0000165523, MDP0000165524, MDP0000165526, MDP0000165534, MDP0000165547, MDP0000165584, MDP0000165587, MDP0000165593, MDP0000165646, MDP0000165656, MDP0000165675,
MDP0000165690, MDP0000165705, MDP0000165725, MDP0000165726, MDP0000165749, MDP0000165802, MDP0000165821, MDP0000165833, MDP0000165841, MDP0000165845, MDP0000165859, MDP0000165931, MDP0000165936, MDP0000165972, MDP0000165980, MDP0000165990, MDP0000166016, MDP0000166028, MDP0000166029, MDP0000166059, MDP0000166097, MDP0000166106, MDP0000166109, MDP0000166117, MDP0000166124,
MDP0000166139, MDP0000166175, MDP0000166195, MDP0000166235, MDP0000166259, MDP0000166278, MDP0000166312, MDP0000166320, MDP0000166330, MDP0000166331, MDP0000166359, MDP0000166375, MDP0000166441, MDP0000166464, MDP0000166477, MDP0000166574, MDP0000166584, MDP0000166590, MDP0000166636, MDP0000166642, MDP0000166644, MDP0000166687, MDP0000166689, MDP0000166708, MDP0000166730,
MDP0000166732, MDP0000166790, MDP0000166808, MDP0000166871, MDP0000166875, MDP0000166889, MDP0000166902, MDP0000166915, MDP0000166922, MDP0000166956, MDP0000166993, MDP0000167016, MDP0000167046, MDP0000167082, MDP0000167085, MDP0000167114, MDP0000167136, MDP0000167199, MDP0000167214, MDP0000167216, MDP0000167228, MDP0000167276, MDP0000167281, MDP0000167286, MDP0000167299,
MDP0000167308, MDP0000167338, MDP0000167348, MDP0000167354, MDP0000167424, MDP0000167437, MDP0000167445, MDP0000167456, MDP0000167482, MDP0000167564, MDP0000167597, MDP0000167620, MDP0000167621, MDP0000167639, MDP0000167663, MDP0000167671, MDP0000167676, MDP0000167710, MDP0000167727, MDP0000167732, MDP0000167767, MDP0000167782, MDP0000167840, MDP0000167844, MDP0000167845,
MDP0000167866, MDP0000167868, MDP0000167870, MDP0000167878, MDP0000167937, MDP0000167947, MDP0000167955, MDP0000167993, MDP0000167997, MDP0000168060, MDP0000168101, MDP0000168167, MDP0000168203, MDP0000168205, MDP0000168272, MDP0000168287, MDP0000168308, MDP0000168376, MDP0000168427, MDP0000168430, MDP0000168442, MDP0000168479, MDP0000168538, MDP0000168556, MDP0000168559,
MDP0000168614, MDP0000168626, MDP0000168638, MDP0000168650, MDP0000168654, MDP0000168658, MDP0000168681, MDP0000168683, MDP0000168695, MDP0000168728, MDP0000168773, MDP0000168839, MDP0000168857, MDP0000168865, MDP0000168871, MDP0000168894, MDP0000168899, MDP0000168904, MDP0000168914, MDP0000168944, MDP0000168964, MDP0000169028, MDP0000169044, MDP0000169052, MDP0000169059,
MDP0000169071, MDP0000169076, MDP0000169078, MDP0000169079, MDP0000169087, MDP0000169108, MDP0000169111, MDP0000169113, MDP0000169163, MDP0000169170, MDP0000169177, MDP0000169207, MDP0000169208, MDP0000169216, MDP0000169226, MDP0000169246, MDP0000169311, MDP0000169312, MDP0000169327, MDP0000169338, MDP0000169375, MDP0000169398, MDP0000169405, MDP0000169428, MDP0000169444,
MDP0000169473, MDP0000169485, MDP0000169491, MDP0000169497, MDP0000169563, MDP0000169599, MDP0000169611, MDP0000169641, MDP0000169661, MDP0000169672, MDP0000169686, MDP0000169714, MDP0000169719, MDP0000169721, MDP0000169727, MDP0000169759, MDP0000169760, MDP0000169785, MDP0000169791, MDP0000169812, MDP0000169813, MDP0000169866, MDP0000169874, MDP0000169888, MDP0000169910,
MDP0000169921, MDP0000169926, MDP0000169984, MDP0000169985, MDP0000170061, MDP0000170069, MDP0000170120, MDP0000170221, MDP0000170225, MDP0000170273, MDP0000170290, MDP0000170302, MDP0000170317, MDP0000170360, MDP0000170476, MDP0000170501, MDP0000170519, MDP0000170583, MDP0000170618, MDP0000170629, MDP0000170708, MDP0000170757, MDP0000170777, MDP0000170782, MDP0000170800,
MDP0000170822, MDP0000170839, MDP0000170847, MDP0000170853, MDP0000170857, MDP0000170865, MDP0000170867, MDP0000170915, MDP0000170922, MDP0000171022, MDP0000171027, MDP0000171037, MDP0000171040, MDP0000171078, MDP0000171087, MDP0000171121, MDP0000171134, MDP0000171170, MDP0000171231, MDP0000171232, MDP0000171241, MDP0000171255, MDP0000171268, MDP0000171271, MDP0000171272,
MDP0000171283, MDP0000171311, MDP0000171364, MDP0000171400, MDP0000171423, MDP0000171438, MDP0000171440, MDP0000171453, MDP0000171465, MDP0000171509, MDP0000171553, MDP0000171580, MDP0000171602, MDP0000171684, MDP0000171686, MDP0000171689, MDP0000171691, MDP0000171695, MDP0000171707, MDP0000171724, MDP0000171730, MDP0000171736, MDP0000171737, MDP0000171753, MDP0000171759,
MDP0000171866, MDP0000171920, MDP0000171924, MDP0000171951, MDP0000171953, MDP0000171955, MDP0000171985, MDP0000171994, MDP0000172049, MDP0000172052, MDP0000172065, MDP0000172069, MDP0000172127, MDP0000172170, MDP0000172174, MDP0000172225, MDP0000172255, MDP0000172264, MDP0000172296, MDP0000172333, MDP0000172357, MDP0000172375, MDP0000172376, MDP0000172418, MDP0000172436,
MDP0000172464, MDP0000172471, MDP0000172493, MDP0000172541, MDP0000172549, MDP0000172556, MDP0000172579, MDP0000172587, MDP0000172627, MDP0000172631, MDP0000172651, MDP0000172661, MDP0000172688, MDP0000172698, MDP0000172717, MDP0000172751, MDP0000172771, MDP0000172772, MDP0000172773, MDP0000172801, MDP0000172803, MDP0000172814, MDP0000172827, MDP0000172862, MDP0000172863,
MDP0000172879, MDP0000172893, MDP0000172918, MDP0000172931, MDP0000172936, MDP0000172939, MDP0000172943, MDP0000172953, MDP0000172961, MDP0000172982, MDP0000172990, MDP0000173007, MDP0000173023, MDP0000173025, MDP0000173036, MDP0000173048, MDP0000173050, MDP0000173052, MDP0000173149, MDP0000173151, MDP0000173174, MDP0000173199, MDP0000173208, MDP0000173246, MDP0000173271,
MDP0000173284, MDP0000173300, MDP0000173368, MDP0000173375, MDP0000173393, MDP0000173418, MDP0000173424, MDP0000173425, MDP0000173427, MDP0000173449, MDP0000173463, MDP0000173468, MDP0000173477, MDP0000173498, MDP0000173537, MDP0000173545, MDP0000173546, MDP0000173577, MDP0000173647, MDP0000173662, MDP0000173666, MDP0000173686, MDP0000173700, MDP0000173749, MDP0000173780,
MDP0000173823, MDP0000173837, MDP0000173845, MDP0000173879, MDP0000173893, MDP0000173897, MDP0000173911, MDP0000173922, MDP0000173924, MDP0000173931, MDP0000173968, MDP0000174030, MDP0000174031, MDP0000174090, MDP0000174103, MDP0000174114, MDP0000174127, MDP0000174161, MDP0000174203, MDP0000174216, MDP0000174226, MDP0000174282, MDP0000174305, MDP0000174316, MDP0000174326,
MDP0000174334, MDP0000174352, MDP0000174356, MDP0000174368, MDP0000174437, MDP0000174469, MDP0000174537, MDP0000174580, MDP0000174584, MDP0000174599, MDP0000174606, MDP0000174615, MDP0000174627, MDP0000174639, MDP0000174659, MDP0000174664, MDP0000174676, MDP0000174715, MDP0000174775, MDP0000174804, MDP0000174843, MDP0000174869, MDP0000174930, MDP0000174950, MDP0000174964,
MDP0000174967, MDP0000174981, MDP0000175028, MDP0000175052, MDP0000175071, MDP0000175120, MDP0000175141, MDP0000175151, MDP0000175159, MDP0000175173, MDP0000175177, MDP0000175191, MDP0000175196, MDP0000175245, MDP0000175264, MDP0000175279, MDP0000175282, MDP0000175305, MDP0000175309, MDP0000175323, MDP0000175335, MDP0000175352, MDP0000175377, MDP0000175388, MDP0000175405,
MDP0000175420, MDP0000175425, MDP0000175433, MDP0000175446, MDP0000175508, MDP0000175542, MDP0000175588, MDP0000175650, MDP0000175680, MDP0000175772, MDP0000175796, MDP0000175809, MDP0000175821, MDP0000175835, MDP0000175861, MDP0000175875, MDP0000175918, MDP0000175922, MDP0000175934, MDP0000175950, MDP0000175962, MDP0000175968, MDP0000175981, MDP0000176058, MDP0000176091,
MDP0000176105, MDP0000176124, MDP0000176129, MDP0000176133, MDP0000176158, MDP0000176178, MDP0000176217, MDP0000176224, MDP0000176234, MDP0000176260, MDP0000176324, MDP0000176333, MDP0000176356, MDP0000176370, MDP0000176374, MDP0000176409, MDP0000176431, MDP0000176449, MDP0000176530, MDP0000176548, MDP0000176584, MDP0000176618, MDP0000176629, MDP0000176633, MDP0000176668,
MDP0000176743, MDP0000176755, MDP0000176798, MDP0000176810, MDP0000176820, MDP0000176853, MDP0000176880, MDP0000176892, MDP0000176956, MDP0000176965, MDP0000176969, MDP0000176975, MDP0000177011, MDP0000177041, MDP0000177048, MDP0000177061, MDP0000177104, MDP0000177125, MDP0000177127, MDP0000177179, MDP0000177183, MDP0000177217, MDP0000177219, MDP0000177244, MDP0000177294,
MDP0000177301, MDP0000177425, MDP0000177441, MDP0000177475, MDP0000177547, MDP0000177552, MDP0000177553, MDP0000177568, MDP0000177575, MDP0000177588, MDP0000177648, MDP0000177665, MDP0000177684, MDP0000177692, MDP0000177726, MDP0000177767, MDP0000177786, MDP0000177793, MDP0000177833, MDP0000177850, MDP0000177865, MDP0000177891, MDP0000177899, MDP0000177906, MDP0000177928,
MDP0000177991, MDP0000178002, MDP0000178038, MDP0000178079, MDP0000178245, MDP0000178263, MDP0000178305, MDP0000178307, MDP0000178319, MDP0000178326, MDP0000178329, MDP0000178361, MDP0000178402, MDP0000178415, MDP0000178426, MDP0000178428, MDP0000178438, MDP0000178440, MDP0000178451, MDP0000178456, MDP0000178506, MDP0000178508, MDP0000178537, MDP0000178579, MDP0000178636,
MDP0000178649, MDP0000178655, MDP0000178660, MDP0000178661, MDP0000178674, MDP0000178717, MDP0000178729, MDP0000178745, MDP0000178746, MDP0000178768, MDP0000178778, MDP0000178781, MDP0000178782, MDP0000178796, MDP0000178799, MDP0000178806, MDP0000178821, MDP0000178852, MDP0000178874, MDP0000178921, MDP0000178930, MDP0000178931, MDP0000178934, MDP0000179036, MDP0000179044,
MDP0000179049, MDP0000179069, MDP0000179074, MDP0000179083, MDP0000179107, MDP0000179121, MDP0000179145, MDP0000179153, MDP0000179186, MDP0000179200, MDP0000179206, MDP0000179216, MDP0000179253, MDP0000179266, MDP0000179288, MDP0000179301, MDP0000179306, MDP0000179333, MDP0000179365, MDP0000179390, MDP0000179421, MDP0000179423, MDP0000179461, MDP0000179479, MDP0000179513,
MDP0000179519, MDP0000179589, MDP0000179650, MDP0000179656, MDP0000179694, MDP0000179699, MDP0000179718, MDP0000179728, MDP0000179739, MDP0000179751, MDP0000179793, MDP0000179839, MDP0000179846, MDP0000179847, MDP0000179859, MDP0000179890, MDP0000179895, MDP0000179901, MDP0000179936, MDP0000179962, MDP0000179987, MDP0000179998, MDP0000180005, MDP0000180011, MDP0000180024,
MDP0000180043, MDP0000180068, MDP0000180070, MDP0000180178, MDP0000180195, MDP0000180222, MDP0000180266, MDP0000180284, MDP0000180302, MDP0000180310, MDP0000180326, MDP0000180376, MDP0000180381, MDP0000180449, MDP0000180461, MDP0000180492, MDP0000180509, MDP0000180538, MDP0000180565, MDP0000180570, MDP0000180588, MDP0000180593, MDP0000180618, MDP0000180676, MDP0000180684,
MDP0000180735, MDP0000180752, MDP0000180763, MDP0000180785, MDP0000180797, MDP0000180827, MDP0000180837, MDP0000180915, MDP0000180917, MDP0000180922, MDP0000180936, MDP0000180963, MDP0000180972, MDP0000180974, MDP0000181027, MDP0000181072, MDP0000181133, MDP0000181139, MDP0000181143, MDP0000181150, MDP0000181157, MDP0000181178, MDP0000181185, MDP0000181243, MDP0000181245,
MDP0000181263, MDP0000181264, MDP0000181324, MDP0000181347, MDP0000181362, MDP0000181401, MDP0000181463, MDP0000181464, MDP0000181482, MDP0000181484, MDP0000181489, MDP0000181506, MDP0000181521, MDP0000181524, MDP0000181566, MDP0000181572, MDP0000181583, MDP0000181606, MDP0000181616, MDP0000181621, MDP0000181623, MDP0000181626, MDP0000181649, MDP0000181681, MDP0000181682,
MDP0000181722, MDP0000181762, MDP0000181768, MDP0000181779, MDP0000181788, MDP0000181802, MDP0000181816, MDP0000181822, MDP0000181826, MDP0000181844, MDP0000181868, MDP0000181887, MDP0000181892, MDP0000181960, MDP0000181971, MDP0000181979, MDP0000182020, MDP0000182032, MDP0000182066, MDP0000182136, MDP0000182164, MDP0000182176, MDP0000182231, MDP0000182262, MDP0000182265,
MDP0000182267, MDP0000182297, MDP0000182310, MDP0000182344, MDP0000182350, MDP0000182376, MDP0000182395, MDP0000182403, MDP0000182417, MDP0000182419, MDP0000182439, MDP0000182445, MDP0000182450, MDP0000182455, MDP0000182478, MDP0000182487, MDP0000182493, MDP0000182510, MDP0000182613, MDP0000182633, MDP0000182641, MDP0000182673, MDP0000182693, MDP0000182740, MDP0000182749,
MDP0000182779, MDP0000182823, MDP0000182830, MDP0000182877, MDP0000182890, MDP0000182903, MDP0000182910, MDP0000182948, MDP0000182972, MDP0000183060, MDP0000183092, MDP0000183096, MDP0000183099, MDP0000183110, MDP0000183112, MDP0000183156, MDP0000183172, MDP0000183174, MDP0000183176, MDP0000183187, MDP0000183189, MDP0000183195, MDP0000183226, MDP0000183239, MDP0000183294,
MDP0000183297, MDP0000183314, MDP0000183336, MDP0000183342, MDP0000183427, MDP0000183456, MDP0000183470, MDP0000183484, MDP0000183490, MDP0000183540, MDP0000183572, MDP0000183588, MDP0000183593, MDP0000183662, MDP0000183678, MDP0000183688, MDP0000183700, MDP0000183725, MDP0000183752, MDP0000183758, MDP0000183807, MDP0000183814, MDP0000183815, MDP0000183819, MDP0000183867,
MDP0000183868, MDP0000183891, MDP0000183907, MDP0000183912, MDP0000183935, MDP0000183958, MDP0000183959, MDP0000184007, MDP0000184029, MDP0000184031, MDP0000184044, MDP0000184045, MDP0000184048, MDP0000184053, MDP0000184058, MDP0000184106, MDP0000184131, MDP0000184132, MDP0000184140, MDP0000184195, MDP0000184210, MDP0000184219, MDP0000184290, MDP0000184300, MDP0000184361,
MDP0000184371, MDP0000184420, MDP0000184469, MDP0000184478, MDP0000184556, MDP0000184610, MDP0000184623, MDP0000184651, MDP0000184663, MDP0000184736, MDP0000184743, MDP0000184748, MDP0000184787, MDP0000184840, MDP0000184877, MDP0000184887, MDP0000184892, MDP0000184957, MDP0000184970, MDP0000184998, MDP0000185103, MDP0000185156, MDP0000185178, MDP0000185222, MDP0000185238,
MDP0000185253, MDP0000185262, MDP0000185288, MDP0000185338, MDP0000185340, MDP0000185360, MDP0000185364, MDP0000185368, MDP0000185430, MDP0000185470, MDP0000185543, MDP0000185565, MDP0000185594, MDP0000185595, MDP0000185616, MDP0000185628, MDP0000185631, MDP0000185635, MDP0000185643, MDP0000185659, MDP0000185667, MDP0000185735, MDP0000185769, MDP0000185787, MDP0000185794,
MDP0000185796, MDP0000185799, MDP0000185846, MDP0000185869, MDP0000185881, MDP0000185917, MDP0000185978, MDP0000185979, MDP0000186002, MDP0000186009, MDP0000186012, MDP0000186067, MDP0000186080, MDP0000186091, MDP0000186147, MDP0000186167, MDP0000186168, MDP0000186175, MDP0000186191, MDP0000186207, MDP0000186210, MDP0000186251, MDP0000186303, MDP0000186323, MDP0000186366,
MDP0000186381, MDP0000186398, MDP0000186447, MDP0000186455, MDP0000186456, MDP0000186465, MDP0000186482, MDP0000186484, MDP0000186485, MDP0000186494, MDP0000186509, MDP0000186518, MDP0000186537, MDP0000186547, MDP0000186552, MDP0000186556, MDP0000186557, MDP0000186576, MDP0000186579, MDP0000186587, MDP0000186614, MDP0000186627, MDP0000186633, MDP0000186636, MDP0000186699,
MDP0000186706, MDP0000186728, MDP0000186752, MDP0000186777, MDP0000186801, MDP0000186860, MDP0000186872, MDP0000186887, MDP0000186921, MDP0000186932, MDP0000186936, MDP0000186977, MDP0000186978, MDP0000187037, MDP0000187113, MDP0000187117, MDP0000187139, MDP0000187142, MDP0000187155, MDP0000187166, MDP0000187194, MDP0000187200, MDP0000187203, MDP0000187256, MDP0000187272,
MDP0000187273, MDP0000187287, MDP0000187318, MDP0000187334, MDP0000187382, MDP0000187385, MDP0000187438, MDP0000187465, MDP0000187471, MDP0000187495, MDP0000187512, MDP0000187529, MDP0000187580, MDP0000187655, MDP0000187670, MDP0000187697, MDP0000187703, MDP0000187710, MDP0000187724, MDP0000187726, MDP0000187748, MDP0000187760, MDP0000187766, MDP0000187794, MDP0000187805,
MDP0000187812, MDP0000187830, MDP0000187858, MDP0000187872, MDP0000187917, MDP0000187965, MDP0000187986, MDP0000188003, MDP0000188004, MDP0000188077, MDP0000188157, MDP0000188175, MDP0000188214, MDP0000188216, MDP0000188237, MDP0000188253, MDP0000188276, MDP0000188304, MDP0000188353, MDP0000188392, MDP0000188414, MDP0000188450, MDP0000188460, MDP0000188477, MDP0000188480,
MDP0000188518, MDP0000188531, MDP0000188553, MDP0000188567, MDP0000188574, MDP0000188599, MDP0000188626, MDP0000188628, MDP0000188633, MDP0000188698, MDP0000188710, MDP0000188716, MDP0000188739, MDP0000188771, MDP0000188798, MDP0000188831, MDP0000188868, MDP0000188950, MDP0000188955, MDP0000188976, MDP0000188994, MDP0000189006, MDP0000189013, MDP0000189028, MDP0000189048,
MDP0000189078, MDP0000189111, MDP0000189164, MDP0000189196, MDP0000189200, MDP0000189205, MDP0000189219, MDP0000189238, MDP0000189244, MDP0000189249, MDP0000189301, MDP0000189320, MDP0000189328, MDP0000189396, MDP0000189406, MDP0000189425, MDP0000189454, MDP0000189482, MDP0000189484, MDP0000189503, MDP0000189513, MDP0000189619, MDP0000189624, MDP0000189736, MDP0000189746,
MDP0000189749, MDP0000189755, MDP0000189778, MDP0000189781, MDP0000189932, MDP0000189953, MDP0000189954, MDP0000189979, MDP0000190005, MDP0000190010, MDP0000190030, MDP0000190038, MDP0000190055, MDP0000190060, MDP0000190066, MDP0000190112, MDP0000190149, MDP0000190181, MDP0000190208, MDP0000190247, MDP0000190265, MDP0000190275, MDP0000190277, MDP0000190306, MDP0000190319,
MDP0000190335, MDP0000190356, MDP0000190369, MDP0000190438, MDP0000190460, MDP0000190470, MDP0000190479, MDP0000190496, MDP0000190501, MDP0000190504, MDP0000190524, MDP0000190530, MDP0000190553, MDP0000190560, MDP0000190591, MDP0000190605, MDP0000190623, MDP0000190626, MDP0000190678, MDP0000190783, MDP0000190785, MDP0000190809, MDP0000190839, MDP0000190843, MDP0000190889,
MDP0000190945, MDP0000191008, MDP0000191017, MDP0000191077, MDP0000191083, MDP0000191093, MDP0000191117, MDP0000191153, MDP0000191157, MDP0000191184, MDP0000191201, MDP0000191206, MDP0000191235, MDP0000191304, MDP0000191307, MDP0000191315, MDP0000191326, MDP0000191352, MDP0000191386, MDP0000191432, MDP0000191457, MDP0000191488, MDP0000191492, MDP0000191541, MDP0000191559,
MDP0000191580, MDP0000191584, MDP0000191607, MDP0000191609, MDP0000191626, MDP0000191667, MDP0000191680, MDP0000191698, MDP0000191710, MDP0000191727, MDP0000191730, MDP0000191741, MDP0000191767, MDP0000191792, MDP0000191798, MDP0000191802, MDP0000191805, MDP0000191806, MDP0000191824, MDP0000191854, MDP0000191865, MDP0000191873, MDP0000191877, MDP0000191887, MDP0000191904,
MDP0000191916, MDP0000191926, MDP0000191962, MDP0000191983, MDP0000191989, MDP0000192014, MDP0000192041, MDP0000192060, MDP0000192092, MDP0000192093, MDP0000192108, MDP0000192236, MDP0000192244, MDP0000192271, MDP0000192272, MDP0000192364, MDP0000192387, MDP0000192432, MDP0000192433, MDP0000192468, MDP0000192506, MDP0000192541, MDP0000192559, MDP0000192562, MDP0000192603,
MDP0000192625, MDP0000192638, MDP0000192765, MDP0000192776, MDP0000192796, MDP0000192797, MDP0000192830, MDP0000192867, MDP0000192868, MDP0000192877, MDP0000192940, MDP0000192967, MDP0000192979, MDP0000192997, MDP0000193004, MDP0000193011, MDP0000193032, MDP0000193056, MDP0000193139, MDP0000193159, MDP0000193167, MDP0000193176, MDP0000193206, MDP0000193216, MDP0000193231,
MDP0000193278, MDP0000193309, MDP0000193338, MDP0000193420, MDP0000193447, MDP0000193465, MDP0000193489, MDP0000193490, MDP0000193532, MDP0000193534, MDP0000193560, MDP0000193570, MDP0000193639, MDP0000193642, MDP0000193657, MDP0000193660, MDP0000193664, MDP0000193666, MDP0000193683, MDP0000193696, MDP0000193729, MDP0000193753, MDP0000193773, MDP0000193819, MDP0000193822,
MDP0000193830, MDP0000193898, MDP0000193908, MDP0000193975, MDP0000193989, MDP0000194017, MDP0000194025, MDP0000194027, MDP0000194035, MDP0000194047, MDP0000194050, MDP0000194053, MDP0000194070, MDP0000194077, MDP0000194096, MDP0000194110, MDP0000194111, MDP0000194114, MDP0000194132, MDP0000194134, MDP0000194141, MDP0000194294, MDP0000194307, MDP0000194348, MDP0000194413,
MDP0000194463, MDP0000194473, MDP0000194490, MDP0000194507, MDP0000194521, MDP0000194603, MDP0000194613, MDP0000194666, MDP0000194700, MDP0000194731, MDP0000194779, MDP0000194795, MDP0000194814, MDP0000194844, MDP0000194849, MDP0000194903, MDP0000194935, MDP0000194940, MDP0000194949, MDP0000194955, MDP0000194960, MDP0000195008, MDP0000195009, MDP0000195030, MDP0000195053,
MDP0000195063, MDP0000195076, MDP0000195090, MDP0000195091, MDP0000195120, MDP0000195122, MDP0000195161, MDP0000195183, MDP0000195207, MDP0000195225, MDP0000195251, MDP0000195257, MDP0000195272, MDP0000195285, MDP0000195381, MDP0000195385, MDP0000195432, MDP0000195462, MDP0000195467, MDP0000195554, MDP0000195565, MDP0000195579, MDP0000195584, MDP0000195608, MDP0000195620,
MDP0000195633, MDP0000195676, MDP0000195705, MDP0000195713, MDP0000195723, MDP0000195736, MDP0000195743, MDP0000195769, MDP0000195798, MDP0000195864, MDP0000195871, MDP0000195872, MDP0000195879, MDP0000195881, MDP0000195904, MDP0000195909, MDP0000195910, MDP0000195929, MDP0000195940, MDP0000195997, MDP0000196007, MDP0000196011, MDP0000196035, MDP0000196059, MDP0000196113,
MDP0000196140, MDP0000196163, MDP0000196182, MDP0000196196, MDP0000196256, MDP0000196294, MDP0000196299, MDP0000196322, MDP0000196329, MDP0000196332, MDP0000196339, MDP0000196340, MDP0000196358, MDP0000196375, MDP0000196402, MDP0000196406, MDP0000196425, MDP0000196430, MDP0000196453, MDP0000196466, MDP0000196474, MDP0000196514, MDP0000196545, MDP0000196616, MDP0000196725,
MDP0000196801, MDP0000196812, MDP0000196867, MDP0000196894, MDP0000196904, MDP0000196915, MDP0000196922, MDP0000196937, MDP0000196950, MDP0000196970, MDP0000196982, MDP0000196986, MDP0000196992, MDP0000197003, MDP0000197007, MDP0000197021, MDP0000197025, MDP0000197032, MDP0000197043, MDP0000197049, MDP0000197069, MDP0000197092, MDP0000197296, MDP0000197338, MDP0000197343,
MDP0000197348, MDP0000197386, MDP0000197398, MDP0000197415, MDP0000197433, MDP0000197454, MDP0000197455, MDP0000197456, MDP0000197462, MDP0000197480, MDP0000197483, MDP0000197499, MDP0000197509, MDP0000197511, MDP0000197531, MDP0000197545, MDP0000197562, MDP0000197624, MDP0000197707, MDP0000197722, MDP0000197725, MDP0000197731, MDP0000197754, MDP0000197805, MDP0000197812,
MDP0000197822, MDP0000197828, MDP0000197833, MDP0000197918, MDP0000197939, MDP0000197975, MDP0000197983, MDP0000198012, MDP0000198015, MDP0000198044, MDP0000198048, MDP0000198074, MDP0000198078, MDP0000198096, MDP0000198103, MDP0000198116, MDP0000198120, MDP0000198151, MDP0000198181, MDP0000198186, MDP0000198205, MDP0000198209, MDP0000198217, MDP0000198262, MDP0000198290,
MDP0000198300, MDP0000198363, MDP0000198482, MDP0000198502, MDP0000198523, MDP0000198534, MDP0000198536, MDP0000198582, MDP0000198613, MDP0000198622, MDP0000198653, MDP0000198665, MDP0000198686, MDP0000198699, MDP0000198708, MDP0000198731, MDP0000198747, MDP0000198792, MDP0000198805, MDP0000198816, MDP0000198839, MDP0000198908, MDP0000198969, MDP0000199009, MDP0000199022,
MDP0000199026, MDP0000199036, MDP0000199072, MDP0000199090, MDP0000199093, MDP0000199107, MDP0000199150, MDP0000199198, MDP0000199202, MDP0000199234, MDP0000199257, MDP0000199266, MDP0000199305, MDP0000199309, MDP0000199325, MDP0000199327, MDP0000199381, MDP0000199436, MDP0000199442, MDP0000199494, MDP0000199516, MDP0000199532, MDP0000199604, MDP0000199618, MDP0000199621,
MDP0000199630, MDP0000199652, MDP0000199661, MDP0000199669, MDP0000199670, MDP0000199671, MDP0000199698, MDP0000199789, MDP0000199792, MDP0000199795, MDP0000199819, MDP0000199837, MDP0000199840, MDP0000199849, MDP0000199883, MDP0000199925, MDP0000199956, MDP0000199969, MDP0000200022, MDP0000200075, MDP0000200132, MDP0000200164, MDP0000200218, MDP0000200228, MDP0000200231,
MDP0000200240, MDP0000200253, MDP0000200319, MDP0000200329, MDP0000200351, MDP0000200355, MDP0000200376, MDP0000200382, MDP0000200406, MDP0000200426, MDP0000200431, MDP0000200441, MDP0000200455, MDP0000200461, MDP0000200482, MDP0000200511, MDP0000200590, MDP0000200603, MDP0000200635, MDP0000200660, MDP0000200671, MDP0000200682, MDP0000200737, MDP0000200740, MDP0000200780,
MDP0000200792, MDP0000200810, MDP0000200820, MDP0000200821, MDP0000200822, MDP0000200842, MDP0000200864, MDP0000200882, MDP0000200895, MDP0000200921, MDP0000200970, MDP0000201047, MDP0000201049, MDP0000201058, MDP0000201070, MDP0000201071, MDP0000201089, MDP0000201093, MDP0000201098, MDP0000201103, MDP0000201112, MDP0000201148, MDP0000201153, MDP0000201174, MDP0000201196,
MDP0000201205, MDP0000201216, MDP0000201220, MDP0000201271, MDP0000201273, MDP0000201281, MDP0000201326, MDP0000201387, MDP0000201389, MDP0000201427, MDP0000201447, MDP0000201458, MDP0000201460, MDP0000201462, MDP0000201481, MDP0000201513, MDP0000201578, MDP0000201597, MDP0000201628, MDP0000201642, MDP0000201653, MDP0000201680, MDP0000201701, MDP0000201708, MDP0000201743,
MDP0000201744, MDP0000201766, MDP0000201844, MDP0000201845, MDP0000201850, MDP0000201854, MDP0000201865, MDP0000201893, MDP0000201937, MDP0000201956, MDP0000201979, MDP0000201986, MDP0000201988, MDP0000202028, MDP0000202051, MDP0000202119, MDP0000202130, MDP0000202131, MDP0000202140, MDP0000202143, MDP0000202155, MDP0000202156, MDP0000202183, MDP0000202196, MDP0000202256
